Alanine and Aspartate Metabolism in Actinoalloteichus hoggarensis DSM 45943
Subsystem of EMBL GEMs Actinoalloteichus hoggarensis DSM 45943, a genome-scale metabolic model of Actinoalloteichus hoggarensis DSM 45943. It holds 5 reactions and 10 genes.
The model file names no subsystems; reactions are grouped by the subsystem or pathway that their identifiers have in BiGG, VMH, KEGG or MetaCyc, so a group may be only a fragment of its pathway.

1. Alanine racemase, EC 5.1.1.1
   L-Alanine ⇌ D-Alanine  (cytosol)
   Genes: WP_093943645.1

2. L-alanine transaminase, EC 2.6.1.2
   2-Oxoglutarate + L-Alanine ⇌ L-Glutamate + Pyruvate  (cytosol)
   Genes: WP_093940193.1

3. Aspartate transaminase, EC 2.6.1.1
   2-Oxoglutarate + L-Aspartate ⇌ L-Glutamate + Oxaloacetate  (cytosol)
   Genes: WP_093939947.1 or WP_093940193.1 or WP_093941059.1 or WP_093943766.1 or WP_093943861.1

4. Asparagine synthase (glutamine-hydrolysing), EC 6.3.5.4
   L-Aspartate + ATP + L-Glutamine + H2O → AMP + L-Asparagine + L-Glutamate + H+ + Diphosphate  (cytosol)
   Genes: WP_093940658.1 or WP_093942316.1 or WP_093943210.1

5. L-aspartate oxidase, EC 1.4.3.2
   L-Aspartate + H2O + O2 → Hydrogen peroxide + Ammonium + Oxaloacetate  (cytosol)
   Genes: WP_093940978.1